Organism: Arabidopsis thaliana
Source: MapMan bin assignment (MapMan store resource 532)

Large subunit alpha (2):
alpha-ADR, AT5G22780

Large subunit beta (2):
- AT4G11380 (Adaptin family protein)
- AT4G23460 (Adaptin family protein)

Medium subunit mu (1):
AT5G46630

Small subunit sigma (1):
- AT1G47830 (SNARE-like superfamily protein)

MapMan bin: Vesicle trafficking > multi-pathway trafficking regulation > clathrin coated vesicle (CCV) machinery > AP-2 cargo adaptor complex
Identifier: 22.5.1.3
Parent bin: Vesicle trafficking > multi-pathway trafficking regulation > clathrin coated vesicle (CCV) machinery
Child terms with annotated genes: Vesicle trafficking > multi-pathway trafficking regulation > clathrin coated vesicle (CCV) machinery > AP-2 cargo adaptor complex > large subunit alpha (AP2A) (2); Vesicle trafficking > multi-pathway trafficking regulation > clathrin coated vesicle (CCV) machinery > AP-2 cargo adaptor complex > large subunit beta (AP1/2B) (2); Vesicle trafficking > multi-pathway trafficking regulation > clathrin coated vesicle (CCV) machinery > AP-2 cargo adaptor complex > medium subunit mu (AP2M) (1); Vesicle trafficking > multi-pathway trafficking regulation > clathrin coated vesicle (CCV) machinery > AP-2 cargo adaptor complex > small subunit sigma (AP2S) (1)
